Coenzyme metabolism > tetrapyrrole biosynthesis > 5-aminolevulinic acid formation > glutamyl-tRNA reductase activity > glutamyl-tRNA reductase (GluTR)
Solanum lycopersicum, MapMan bin assignment (MapMan store resource 539)

Identifier: 7.12.1.2.1
Parent bin: Coenzyme metabolism > tetrapyrrole biosynthesis > 5-aminolevulinic acid formation > glutamyl-tRNA reductase activity

Genes assigned to this bin (2):
- LOC101252440 (glutamyl-tRNA reductase 1, chloroplastic-like)
- Solyc04g076870
